D-galactonate degradation in Sodalis praecaptivus

Class: Carbohydrate acid metabolism. Proteins placed by automatic annotation (unreviewed entries).

Sub-pathway: D-glyceraldehyde 3-phosphate and pyruvate from D-galactonate
Step 1 of 3: galactonate dehydratase (EC 4.2.1.6). Genes: dgoD (Sant_0086, W0HST0)
  D-galactonate = 2-dehydro-3-deoxy-D-galactonate + H2O [RHEA:18649]
